UMP biosynthesis via salvage pathway in Paenibacillus spiritus

Class: Pyrimidine metabolism. Proteins placed by automatic annotation (unreviewed entries).

Sub-pathway: UMP from uracil
Step 1 of 1: uracil phosphoribosyltransferase (EC 2.4.2.9). Genes: upp (F4V43_17400, A0A5J5FW30)
  UMP + diphosphate = 5-phospho-alpha-D-ribose 1-diphosphate + uracil [RHEA:13017]

Sub-pathway: UMP from uridine
Step 1 of 1: uridine/cytidine kinase (EC 2.7.1.48). Genes: udk (F4V43_13410, A0A5J5G5M8)
  uridine + ATP = UMP + ADP + H(+) [RHEA:16825]
  cytidine + ATP = CMP + ADP + H(+) [RHEA:24674]
